Isopentenyl diphosphate biosynthesis via DXP pathway in Coptis chinensis

Class: Isoprenoid biosynthesis. Proteins placed by automatic annotation (unreviewed entries).

Sub-pathway: isopentenyl diphosphate from 1-deoxy-D-xylulose 5-phosphate
Step 1 of 6: 1-deoxy-D-xylulose-5-phosphate reductoisomerase (EC 1.1.1.267). Genes: IFM89_023849 (A0A835MAH7)
  2-C-methyl-D-erythritol 4-phosphate + NADP(+) = 1-deoxy-D-xylulose 5-phosphate + NADPH + H(+) [RHEA:13717]
Step 4 of 6: 2-C-methyl-D-erythritol 2,4-cyclodiphosphate synthase (EC 4.6.1.12). Genes: IFM89_019273 (A0A835H6G9)
  4-CDP-2-C-methyl-D-erythritol 2-phosphate = 2-C-methyl-D-erythritol 2,4-cyclic diphosphate + CMP [RHEA:23864]

Not placed at a step:
Other members. Genes: IFM89_039618 (A0A835GWD4)
